A KEGG organism pathway
Organism: Metamycoplasma phocicerebrale (Prokaryotes > Bacteria > Mycoplasmatota > Metamycoplasma)
Derived from the reference map by orthology, which does not show that the pathway is active here.

Reactions:
* Inosine <=> Hypoxanthine. Inosine + Orthophosphate <=> Hypoxanthine + alpha-D-Ribose 1-phosphate (R01863, EC 2.4.2.1). Catalysed by purine-nucleoside phosphorylase: deoD (DMC14_000485).
* AMP <=> ADP. ATP + AMP <=> 2 ADP (R00127, EC 2.7.4.3). Catalysed by adenylate kinase: DMC14_002140.
* GMP <=> GDP. ATP + GMP <=> ADP + GDP (R00332, EC 2.7.4.8). Catalysed by guanylate kinase: DMC14_002690.
* Guanosine <=> Guanine. Guanosine + Orthophosphate <=> Guanine + alpha-D-Ribose 1-phosphate (R02147, EC 2.4.2.1). Catalysed by purine-nucleoside phosphorylase: deoD.
* D-Ribose 5-phosphate => 5-Phospho-alpha-D-ribose 1-diphosphate. ATP + D-Ribose 5-phosphate <=> AMP + 5-Phospho-alpha-D-ribose 1-diphosphate (R01049, EC 2.7.6.1). Catalysed by ribose-phosphate pyrophosphokinase: DMC14_002495.
* 1-(5'-Phosphoribosyl)-5-amino-4-imidazolecarboxamide <=> 5-Amino-4-imidazolecarboxyamide. 1-(5'-Phosphoribosyl)-5-amino-4-imidazolecarboxamide + Diphosphate <=> 5-Amino-4-imidazolecarboxyamide + 5-Phospho-alpha-D-ribose 1-diphosphate (R04378, EC 2.4.2.7). Catalysed by adenine phosphoribosyltransferase: DMC14_000965.
* Hypoxanthine => IMP. IMP + Diphosphate <=> Hypoxanthine + 5-Phospho-alpha-D-ribose 1-diphosphate (R01132, EC 2.4.2.8). Catalysed by hypoxanthine phosphoribosyltransferase: hpt (DMC14_001790).
* Adenine <=> Deoxyadenosine. Deoxyadenosine + Orthophosphate <=> Adenine + 2-Deoxy-D-ribose 1-phosphate (R02557, EC 2.4.2.1). Catalysed by purine-nucleoside phosphorylase: deoD.
* dAMP <=> dADP. ATP + dAMP <=> ADP + dADP (R01547, EC 2.7.4.3). Catalysed by adenylate kinase: DMC14_002140.
* Deoxyinosine <=> Hypoxanthine. Deoxyinosine + Orthophosphate <=> Hypoxanthine + 2-Deoxy-D-ribose 1-phosphate (R02748, EC 2.4.2.1). Catalysed by purine-nucleoside phosphorylase: deoD.
* AMP <=> Adenine. AMP + Diphosphate <=> Adenine + 5-Phospho-alpha-D-ribose 1-diphosphate (R00190, EC 2.4.2.7). Catalysed by adenine phosphoribosyltransferase: DMC14_000965.
* Adenosine <=> Adenine. Adenosine + Orthophosphate <=> Adenine + alpha-D-Ribose 1-phosphate (R01561, EC 2.4.2.1). Catalysed by purine-nucleoside phosphorylase: deoD.
* Xanthine => Xanthosine 5'-phosphate. Xanthosine 5'-phosphate + Diphosphate <=> Xanthine + 5-Phospho-alpha-D-ribose 1-diphosphate (R02142, EC 2.4.2.8). Catalysed by hypoxanthine phosphoribosyltransferase: hpt.
* Xanthosine <=> Xanthine. Xanthosine + Orthophosphate <=> Xanthine + alpha-D-Ribose 1-phosphate (R02297, EC 2.4.2.1). Catalysed by purine-nucleoside phosphorylase: deoD.
* Carbamoyl phosphate => HCO3- + Ammonia. ATP + Ammonia + HCO3- <=> ADP + Carbamoyl phosphate + H2O (R00150, EC 2.7.2.2). Catalysed by carbamate kinase: DMC14_001420.
* P1,P4-Bis(5'-adenosyl)tetraphosphate => ATP. P1,P4-Bis(5'-adenosyl)tetraphosphate + H2O <=> ATP + AMP (R00184, EC 3.6.1.17). Catalysed by bis(5'-nucleosidyl)-tetraphosphatase: DMC14_001290.
* Guanine => GMP. GMP + Diphosphate <=> Guanine + 5-Phospho-alpha-D-ribose 1-diphosphate (R01229, EC 2.4.2.8). Catalysed by hypoxanthine phosphoribosyltransferase: hpt.
* dGMP <=> dGDP. ATP + dGMP <=> ADP + dGDP (R02090, EC 2.7.4.8). Catalysed by guanylate kinase: DMC14_002690.
* dZMP => dZDP. dZMP + ATP <=> dZDP + ADP (R12852, EC 2.7.4.8). Catalysed by guanylate kinase: DMC14_002690.
* Deoxyguanosine <=> Guanine. Deoxyguanosine + Orthophosphate <=> Guanine + 2-Deoxy-D-ribose 1-phosphate (R01969, EC 2.4.2.1). Catalysed by purine-nucleoside phosphorylase: deoD.
* GTP => P1,P4-Bis(5'-guanosyl) tetraphosphate. P1,P4-Bis(5'-guanosyl) tetraphosphate + H2O <=> GTP + GMP (R01232, EC 3.6.1.17). Catalysed by bis(5'-nucleosidyl)-tetraphosphatase: DMC14_001290.
* alpha-D-Ribose 1-phosphate <=> D-Ribose 5-phosphate (R01057, EC 5.4.2.7). Catalysed by phosphopentomutase: DMC14_002855.
* P1,P4-Bis(5'-xanthosyl) tetraphosphate => XTP. P1,P4-Bis(5'-xanthosyl) tetraphosphate + H2O <=> XTP + Xanthosine 5'-phosphate (R02805, EC 3.6.1.17). Catalysed by bis(5'-nucleosidyl)-tetraphosphatase: DMC14_001290.
* 2',3'-Cyclic AMP => 3'-AMP. 2',3'-Cyclic AMP + H2O <=> 3'-AMP (R03537, EC 3.1.4.16). Catalysed by 2',3'-cyclic-nucleotide 2'-phosphodiesterase: DMC14_001550.
* 2',3'-Cyclic GMP => Guanosine 3'-phosphate. 2',3'-Cyclic GMP + H2O <=> Guanosine 3'-phosphate (R05135, EC 3.1.4.16). Catalysed by 2',3'-cyclic-nucleotide 2'-phosphodiesterase: DMC14_001550.

Name of this pathway: Purine metabolism - Metamycoplasma phocicerebrale
KEGG pathway mphc00230
Class: Metabolism > Nucleotide metabolism

Modules complete in this genome:
* PRPP biosynthesis, ribose-5P => PRPP (M00005)
